Organism: Zostera marina
Source: MapMan bin assignment (PLAZA 5.0)

Component RPL3 (2):
Zosma06g29990, Zosma03g07180

Component RPL10a (2):
Zosma05g06830, Zosma04g17340

Component RPL11 (2):
Zosma01g23310 Zosma03g25190

Component RPL12 (2):
Zosma03g25110, Zosma06g19180

Component RPL13 (1):
Zosma05g08220

Component RPL13a (1):
Zosma01g02050

Component RPL14 (2):
Zosma01g24450, Zosma01g13840

Component RPL15 (2):
Zosma05g00480 Zosma05g00500

Component RPL17 (1):
Zosma02g22580

Component RPL18 (2):
Zosma04g04320, Zosma06g02920

Component RPL18a (2):
Zosma04g14790, Zosma02g16070

Component RPL4 (2):
Zosma03g32840, Zosma06g10670

Component RPL19 (2):
Zosma02g05180, Zosma06g23060

Component RPL21 (2):
Zosma01g09740, Zosma06g28500

Component RPL22 (2):
Zosma02g03060, Zosma06g22140

Component RPL23 (9):
Zosma06g13380 Zosma06g29910 Zosma15g00020 Zosma15g00040 Zosma660g00020 Zosma748g00020 Zosma748g00040 Zosma925g00020 Zosma925g00050

Component RPL23a (2):
Zosma06g08640, Zosma06g14520

Component RPL24 (1):
Zosma04g17230

Component RPL26 (2):
Zosma05g19700, Zosma05g32880

Component RPL27 (2):
Zosma04g24840 Zosma05g12330

Component RPL27a (2):
Zosma04g00890, Zosma02g22850

Component RPL28 (2):
Zosma03g16230, Zosma06g11310

Component RPL5 (3):
Zosma05g09070, Zosma01g26120, Zosma03g21830

Component RPL29 (2):
Zosma05g10190, Zosma03g19810

Component RPL30 (2):
Zosma02g03270, Zosma06g30740

Component RPL31 (2):
Zosma06g09250 Zosma06g12560

Component RPL32 (2):
Zosma01g24430, Zosma05g32280

Component RPL34 (5):
Zosma04g19650, Zosma02g19600, Zosma01g04880, Zosma01g29970, Zosma01g30240

Component RPL35 (2):
Zosma01g16820, Zosma04g14950

Component RPL35a (2):
Zosma06g27110, Zosma01g17230

Component RPL36 (3):
Zosma01g16390 Zosma06g24780 Zosma04g15190

Component RPL36a (3):
Zosma02g20760, Zosma03g31390, Zosma06g29610

Component RPL37 (2):
Zosma01g23140 Zosma01g38310

Component RPL6 (1):
Zosma04g16030

Component RPL37a (3):
Zosma04g08600, Zosma01g03090, Zosma04g26440

Component RPL38 (1):
Zosma04g02020

Component RPL39 (2):
Zosma01g39440, Zosma03g35120

Component RPL40 (2):
Zosma02g06080 Zosma05g06750

Component RPP0 (2):
Zosma01g41950, Zosma01g41700

Component RPP1 (2):
Zosma01g37820, Zosma06g00990

Component RPP2 (4):
Zosma02g01190, Zosma02g01220, Zosma04g08230, Zosma05g06910

Component RPP3 (1):
Zosma01g00570

Component RPL7 (3):
Zosma04g18450, Zosma05g09050, Zosma06g28210

Component RPL7a (2):
Zosma03g22260, Zosma04g17120

Component RPL8 (5):
Zosma01g10650, Zosma06g29350, Zosma06g29370, Zosma06g29380, Zosma06g29390

Component RPL9 (2):
Zosma04g26130, Zosma04g16200

Component RPL10 (1):
Zosma02g17340

MapMan bin: Protein biosynthesis > ribosome biogenesis > large ribosomal subunit (LSU) > LSU proteome
Identifier: 17.1.2.1
Parent bin: Protein biosynthesis > ribosome biogenesis > large ribosomal subunit (LSU)
Child terms with annotated genes: Protein biosynthesis > ribosome biogenesis > large ribosomal subunit (LSU) > LSU proteome > component RPL3 (2); Protein biosynthesis > ribosome biogenesis > large ribosomal subunit (LSU) > LSU proteome > component RPL10a (2); Protein biosynthesis > ribosome biogenesis > large ribosomal subunit (LSU) > LSU proteome > component RPL11 (2); Protein biosynthesis > ribosome biogenesis > large ribosomal subunit (LSU) > LSU proteome > component RPL12 (2); Protein biosynthesis > ribosome biogenesis > large ribosomal subunit (LSU) > LSU proteome > component RPL13 (1); Protein biosynthesis > ribosome biogenesis > large ribosomal subunit (LSU) > LSU proteome > component RPL13a (1); Protein biosynthesis > ribosome biogenesis > large ribosomal subunit (LSU) > LSU proteome > component RPL14 (2); Protein biosynthesis > ribosome biogenesis > large ribosomal subunit (LSU) > LSU proteome > component RPL15 (2); Protein biosynthesis > ribosome biogenesis > large ribosomal subunit (LSU) > LSU proteome > component RPL17 (1); Protein biosynthesis > ribosome biogenesis > large ribosomal subunit (LSU) > LSU proteome > component RPL18 (2); Protein biosynthesis > ribosome biogenesis > large ribosomal subunit (LSU) > LSU proteome > component RPL18a (2); Protein biosynthesis > ribosome biogenesis > large ribosomal subunit (LSU) > LSU proteome > component RPL4 (2); Protein biosynthesis > ribosome biogenesis > large ribosomal subunit (LSU) > LSU proteome > component RPL19 (2); Protein biosynthesis > ribosome biogenesis > large ribosomal subunit (LSU) > LSU proteome > component RPL21 (2); Protein biosynthesis > ribosome biogenesis > large ribosomal subunit (LSU) > LSU proteome > component RPL22 (2); Protein biosynthesis > ribosome biogenesis > large ribosomal subunit (LSU) > LSU proteome > component RPL23 (9); Protein biosynthesis > ribosome biogenesis > large ribosomal subunit (LSU) > LSU proteome > component RPL23a (2); Protein biosynthesis > ribosome biogenesis > large ribosomal subunit (LSU) > LSU proteome > component RPL24 (1); Protein biosynthesis > ribosome biogenesis > large ribosomal subunit (LSU) > LSU proteome > component RPL26 (2); Protein biosynthesis > ribosome biogenesis > large ribosomal subunit (LSU) > LSU proteome > component RPL27 (2); Protein biosynthesis > ribosome biogenesis > large ribosomal subunit (LSU) > LSU proteome > component RPL27a (2); Protein biosynthesis > ribosome biogenesis > large ribosomal subunit (LSU) > LSU proteome > component RPL28 (2); Protein biosynthesis > ribosome biogenesis > large ribosomal subunit (LSU) > LSU proteome > component RPL5 (3); Protein biosynthesis > ribosome biogenesis > large ribosomal subunit (LSU) > LSU proteome > component RPL29 (2); Protein biosynthesis > ribosome biogenesis > large ribosomal subunit (LSU) > LSU proteome > component RPL30 (2); Protein biosynthesis > ribosome biogenesis > large ribosomal subunit (LSU) > LSU proteome > component RPL31 (2); Protein biosynthesis > ribosome biogenesis > large ribosomal subunit (LSU) > LSU proteome > component RPL32 (2); Protein biosynthesis > ribosome biogenesis > large ribosomal subunit (LSU) > LSU proteome > component RPL34 (5); Protein biosynthesis > ribosome biogenesis > large ribosomal subunit (LSU) > LSU proteome > component RPL35 (2); Protein biosynthesis > ribosome biogenesis > large ribosomal subunit (LSU) > LSU proteome > component RPL35a (2); Protein biosynthesis > ribosome biogenesis > large ribosomal subunit (LSU) > LSU proteome > component RPL36 (3); Protein biosynthesis > ribosome biogenesis > large ribosomal subunit (LSU) > LSU proteome > component RPL36a (3); Protein biosynthesis > ribosome biogenesis > large ribosomal subunit (LSU) > LSU proteome > component RPL37 (2); Protein biosynthesis > ribosome biogenesis > large ribosomal subunit (LSU) > LSU proteome > component RPL6 (1); Protein biosynthesis > ribosome biogenesis > large ribosomal subunit (LSU) > LSU proteome > component RPL37a (3); Protein biosynthesis > ribosome biogenesis > large ribosomal subunit (LSU) > LSU proteome > component RPL38 (1); Protein biosynthesis > ribosome biogenesis > large ribosomal subunit (LSU) > LSU proteome > component RPL39 (2); Protein biosynthesis > ribosome biogenesis > large ribosomal subunit (LSU) > LSU proteome > component RPL40 (2); Protein biosynthesis > ribosome biogenesis > large ribosomal subunit (LSU) > LSU proteome > component RPP0 (2); Protein biosynthesis > ribosome biogenesis > large ribosomal subunit (LSU) > LSU proteome > component RPP1 (2); Protein biosynthesis > ribosome biogenesis > large ribosomal subunit (LSU) > LSU proteome > component RPP2 (4); Protein biosynthesis > ribosome biogenesis > large ribosomal subunit (LSU) > LSU proteome > component RPP3 (1); Protein biosynthesis > ribosome biogenesis > large ribosomal subunit (LSU) > LSU proteome > component RPL7 (3); Protein biosynthesis > ribosome biogenesis > large ribosomal subunit (LSU) > LSU proteome > component RPL7a (2); Protein biosynthesis > ribosome biogenesis > large ribosomal subunit (LSU) > LSU proteome > component RPL8 (5); Protein biosynthesis > ribosome biogenesis > large ribosomal subunit (LSU) > LSU proteome > component RPL9 (2); Protein biosynthesis > ribosome biogenesis > large ribosomal subunit (LSU) > LSU proteome > component RPL10 (1)
